# Secondary metabolism > phenolics > flavonoid biosynthesis > flavonol glycosides > flavonol-3-O-glycoside rhamnosyltransferase

Organism: Chenopodium quinoa
Source: MapMan bin assignment (PLAZA 5.0)

Genes assigned to this bin (6):
AUR62032147, LOC110686060, LOC110686062, LOC110721278, LOC110721289, LOC110722245

Identifier: 9.2.2.7.3
Parent bin: Secondary metabolism > phenolics > flavonoid biosynthesis > flavonol glycosides
